Organism: Shewanella benthica KT99. Proteins placed by automatic annotation (unreviewed entries).

Sub-pathway: FAD from FMN
Step 1 of 1: FAD synthase (EC 2.7.7.2); riboflavin kinase (EC 2.7.1.26). Genes: KT99_03819 (A9DAU3)
  FMN + ATP + H(+) = FAD + diphosphate [RHEA:17237]
  riboflavin + ATP = FMN + ADP + H(+) [RHEA:14357]

Pathway: FAD biosynthesis (cofactor biosynthesis) in Shewanella benthica KT99.
